AGORA2 Desulfovibrio desulfuricans subsp desulfuricans DSM 642: Biotin metabolism
Organism: Desulfovibrio desulfuricans subsp desulfuricans DSM 642
5 reactions and 6 genes.

1. 8-amino-7-oxononanoate synthase (AOXSr), EC 2.3.1.47
   L-alanine + H+ + Pimeloyl-CoA <=> 8-Amino-7-oxononanoate + CO2 + CoA  (cytosol)
   Genes: g.207114.CDS.2533 or g.207114.CDS.817

2. adenosylmethionine-8-amino-7-oxononanoate transaminase (AMAOTr), EC 2.6.1.62
   8-Amino-7-oxononanoate + S-Adenosyl-L-methionine <=> S-Adenosyl-4-methylthio-2-oxobutanoate + 7,8-Diaminononanoate  (cytosol)
   Genes: g.207114.CDS.2589

3. biotin-[acetyl-CoA-carboxylase] ligase, irreversible (BACCLi), EC 6.2.1.11, 6.3.4.9, 6.3.4.10, 6.3.4.11, 6.3.4.15
   Biotinyl-5-AMP + Diphosphate => ATP + Biotin + H+  (cytosol)
   Genes: g.207114.CDS.2953

4. biotin-carboxyl-carrier-protein:carbon-dioxide ligase (ADP-forming) (BTNCLi)
   Holocarboxylase (biotin covalent bound to Lys residue of apoC) + ATP + Bicarbonate => ADP + Carboxybiotin-carboxyl-carrier protein + H+ + phosphate  (cytosol)
   Genes: g.207114.CDS.2953 and unknown genes and g.207114.CDS.2269

5. Biotin synthase (BTS4), EC 2.8.1.6
   S-Adenosyl-L-methionine + Dethiobiotin + Sulfur => Biotin + 5-Deoxyadenosine + H+ + L-methionine  (cytosol)
   Genes: g.207114.CDS.2252